Organism: Hydrocarboniphaga effusa AP103. Proteins placed by automatic annotation (unreviewed entries).

Sub-pathway: L-tryptophan from chorismate
Step 1 of 5: anthranilate synthase (EC 4.1.3.27). Genes: trpE (WQQ_20700, I8TE12)
  chorismate + L-glutamine = anthranilate + pyruvate + L-glutamate + H(+) [RHEA:21732]
Step 2 of 5: anthranilate phosphoribosyltransferase (EC 2.4.2.18). Genes: trpD (WQQ_20070, I8TD10)
  N-(5-phospho-beta-D-ribosyl)anthranilate + diphosphate = 5-phospho-alpha-D-ribose 1-diphosphate + anthranilate [RHEA:11768]
Step 3 of 5: phosphoribosylanthranilate isomerase (EC 5.3.1.24). Genes: trpF (WQQ_40430, I8T1S3)
  N-(5-phospho-beta-D-ribosyl)anthranilate = 1-(2-carboxyphenylamino)-1-deoxy-D-ribulose 5-phosphate [RHEA:21540]
Step 4 of 5: indole-3-glycerol-phosphate synthase (EC 4.1.1.48). Genes: trpC (WQQ_20060, I7ZIX2)
  1-(2-carboxyphenylamino)-1-deoxy-D-ribulose 5-phosphate + H(+) = (1S,2R)-1-C-(indol-3-yl)glycerol 3-phosphate + CO2 + H2O [RHEA:23476]
Step 5 of 5: tryptophan synthase (EC 4.2.1.20). Genes: trpB (WQQ_40440, I7Z751), trpA (WQQ_45000, I8T2D7)
  (1S,2R)-1-C-(indol-3-yl)glycerol 3-phosphate + L-serine = D-glyceraldehyde 3-phosphate + L-tryptophan + H2O [RHEA:10532]

Pathway: L-tryptophan biosynthesis (amino-acid biosynthesis) in Hydrocarboniphaga effusa AP103.
